KBase model GCF_000828515.1: Ubiquinone and other terpenoid-quinone biosynthesis
Organism: Candidatus Ishikawaella capsulata Mpkobe
12 reactions and 4 genes.
The model file names no subsystems; reactions are grouped by the subsystem or pathway that their identifiers have in BiGG, VMH, KEGG or MetaCyc, so a group may be only a fragment of its pathway.

1. L-Tyrosine:2-oxoglutarate aminotransferase, EC 2.6.1.1, 2.6.1.5, 2.6.1.57
   2-Oxoglutarate + L-Tyrosine ⇌ L-Glutamate + p-hydroxyphenylpyruvate  (cytosol)
   Genes: ICMP_RS02920 or ICMP_RS02300
   KEGG R00734

2. 4-Hydroxyphenylpyruvate:oxygen oxidoreductase (hydroxylating,decarboxylating), EC 1.13.11.27
   O2 + p-hydroxyphenylpyruvate ⇌ CO2 + Homogentisate  (cytosol)
   Genes: ICMP_RS00190
   KEGG R02521

3. all-trans-octaprenyl-diphosphate:4-hydroxybenzoate 3-octaprenyltransferase, EC 2.5.1.-, 2.5.1.39
   4-Hydroxybenzoate + Farnesylfarnesylgeraniol → PPi + H+ + 3-Octaprenyl-4-hydroxybenzoate  (cytosol)
   KEGG R05615

4. 3-octaprenyl-4-hydroxybenzoate carboxy-lyase, EC 4.1.1.-
   H+ + 3-Octaprenyl-4-hydroxybenzoate → CO2 + 2-Octaprenylphenol  (cytosol)
   Genes: ICMP_RS00220
   KEGG R04986

5. S-adenosyl-L-methionine:3-(all-trans-octaprenyl)benzene-1,2-diol 2-O-methyltransferase, EC 2.1.1.222
   S-Adenosyl-L-methionine + 2-Octaprenyl-6-hydroxyphenol → S-Adenosyl-homocysteine + H+ + 2-Octaprenyl-6-methoxyphenol  (cytosol)
   KEGG R04988

6. Chorismate hydroxymutase, EC 5.4.4.2, 5.4.99.6
   Chorismate → Isochorismate  (cytosol)
   KEGG R01717

7. (1R,6R)-6-hydroxy-2-succinylcyclohexa-2,4-diene-1-carboxylate hydrolyase (2-succinylbenzoate-forming), EC 4.2.1.113
   SHCHC → H2O + Succinylbenzoate  (cytosol)
   KEGG R04031

8. O-Succinylbenzoate:CoA ligase (AMP-forming), EC 6.2.1.26
   ATP + CoA + Succinylbenzoate → PPi + AMP + H+ + Succinylbenzoyl-CoA  (cytosol)
   KEGG R04030

9. O-Succinylbenzoyl-CoA 1,4-dihydroxy-2-naphthoate-lyase, EC 4.1.3.36
   Succinylbenzoyl-CoA → CoA + 1-4-Dihydroxy-2-naphthoate  (cytosol)
   KEGG R04150

10. rxn03397_c0, EC 2.1.1.201
   S-Adenosyl-L-methionine + 2-Octaprenyl-6-methoxy-1,4-benzoquinone → S-Adenosyl-homocysteine + H+ + 2-Octaprenyl-3-methyl-6-methoxy-1,4-benzoquinone  (cytosol)
   KEGG R04990

11. 2-Octaprenyl-3-methyl-6-methoxy-1,4-benzoquinone ,NADPH2:oxygen oxidoreductase, EC 1.14.13.-
   NADPH + O2 + H+ + 2-Octaprenyl-3-methyl-6-methoxy-1,4-benzoquinone → H2O + NADP + 2-Octaprenyl-3-methyl-5-hydroxy-6-methoxy-1,4-benzoquinone  (cytosol)
   KEGG R06146

12. 3-demethylubiquinone-9 3-o-methyltransferase, EC 2.1.1.64
   S-Adenosyl-L-methionine + 2-Octaprenyl-3-methyl-5-hydroxy-6-methoxy-1,4-benzoquinone → S-Adenosyl-homocysteine + H+ + Ubiquinone-8  (cytosol)
   KEGG R05614

Genes: ICMP_RS02920, ICMP_RS02300, ICMP_RS00190, ICMP_RS00220